MapMan bin: Cell wall organisation > lignin > monolignol biosynthesis > Cyt-P450 hydroxylase scaffold protein (MSBP)
Species: Zea mays
Database: MapMan bin assignment (MapMan store resource 537)
Identifier: 21.6.1.9
Parent bin: Cell wall organisation > lignin > monolignol biosynthesis

Genes assigned to this bin (7):
LOC100282951 LOC100280580 LOC100283811 LOC100285179 Zm00001d048140 LOC109943418 LOC103627472
